Nucleotide excision repair - Mesoplasma lactucae
KEGG pathway mlac03420
Organism: Mesoplasma lactucae (Prokaryotes > Bacteria > Mycoplasmatota > Mesoplasma)
Projected from a reference pathway through KEGG orthologs, so not all of it need apply to this organism.
Class: Genetic Information Processing > Replication and repair

Nucleotide excision repair (NER) is a mechanism to recognize and repair bulky DNA damage caused by compounds, environmental carcinogens, and exposure to UV-light. In humans hereditary defects in the NER pathway are linked to at least three diseases: xeroderma pigmentosum (XP), Cockayne syndrome (CS), and trichothiodystrophy (TTD). The repair of damaged DNA involves at least 30 polypeptides within two different sub-pathways of NER known as transcription-coupled repair (TCR-NER) and global genome repair (GGR-NER). TCR refers to the expedited repair of lesions located in the actively transcribed strand of genes by RNA polymerase II (RNAP II). In GGR-NER the first step of damage recognition involves XPC-hHR23B complex together with XPE complex (in prokaryotes, uvrAB complex). The following steps of GGR-NER and TCR-NER are similar.

## Genes
* CP520_02795: excinuclease ABC subunit A [K03701]
* CP520_02800: excinuclease ABC subunit B [K03702]
* CP520_00565: excinuclease ABC subunit C [K03703]
* CP520_02640: AAA family ATPase [K03657; EC 5.6.2.4]
* CP520_02210: DNA polymerase I [K02335; EC 2.7.7.7]
* ligA (CP520_02610): DNA ligase (NAD(+)) LigA [K01972; EC 6.5.1.2]
